heptaprenyl diphosphate biosynthesis

Organism: Zea mays CML228
Source: MaizeGDB_E2P2_CML228 E2P2 pathway table (computationally predicted pathway/genome database)

Steps:
1. (2E,6E)-farnesyl diphosphate + 4 3-methylbut-3-en-1-yl diphosphate => all-trans-heptaprenyl diphosphate + 4 diphosphate (EC 2.5.1.30; TRANS-HEXAPRENYLTRANSTRANSFERASE-RXN)
   enzyme: heptaprenyl diphosphate synthase, encoded by Zm00022ab326160, Zm00022ab446440

Genes (2): Zm00022ab326160, Zm00022ab446440

Identifier: PWY-5807
Pathway class: All-trans Polyprenyl Diphosphate Biosynthesis
Linked pathways: (2E,6E)-farnesyl diphosphate -> trans, trans-farnesyl diphosphate biosynthesis
Evidence in the reference record: computational

Summary (from the reference record of this pathway):
In this pathway multiple units of isopentenyl diphosphate (IPP) undergo a series of polymerizations to form a polyisoprenoid chain.

The sequential addition of isoprenyl units to (2E,6E)-farnesyl diphosphate is performed by polyprenyl diphosphate synthase enzymes such as the Escherichia coli enzyme octaprenyl diphosphate synthase.

Additional isoprenoid units are added to a maximal length that is determined by the specific enzyme. Most organisms generate polyprenyl chains of predominantly one length. Once completed, the polyprenyl chain is incorporated into other molecules, such as quinones. The enzyme that attaches the polyprenyl chain to the quinone precursor molecule does not have a preference towards a particular length. Thus, the length of the polyprenyl chain in the mature quinone molecule is determined by the predominant polyprenyl diphosphate synthase enzyme of the organism.

In most organisms there is one type of a predominant quinone, with a specific polyprenyl chain length. However, most organisms also have minor amounts of quinones with a different polyprenyl chain length.

Organisms whose main quinone contains a chain of 7 isoprenyl units include some Gram-negative bacteria (for example, the gliding bacterium Flexibacter elegans and the phototroph Allochromatium vinosum strain D), but mostly Gram-positive bacteria, such as many members of the Bacillus, Staphylococcus and Listeria genera. For a review detailing the polyprenyl chain length in different bacteria, see [PMID 7022156].
